CDP-diacylglycerol biosynthesis in Flagellimonas pacifica

Class: Phospholipid metabolism. Proteins placed by automatic annotation (unreviewed entries).

Sub-pathway: CDP-diacylglycerol from sn-glycerol 3-phosphate
Step 3 of 3: phosphatidate cytidylyltransferase (EC 2.7.7.41). Genes: SAMN06265377_3794 (A0A285MZ38)
  a 1,2-diacyl-sn-glycero-3-phosphate + CTP + H(+) = a CDP-1,2-diacyl-sn-glycerol + diphosphate [RHEA:16229]
